Organism: Streptomyces formicae. Proteins placed by automatic annotation (unreviewed entries).

Sub-pathway: glycine from L-serine
Step 1 of 1: glycine hydroxymethyltransferase (EC 2.1.2.1). Genes: glyA (KY5_4936, A0A291QEP3), glyA (KY5_5482, A0A291QFB8), glyA (KY5_5623c, A0A291QG22)
  (6R)-5,10-methylene-5,6,7,8-tetrahydrofolate + glycine + H2O = (6S)-5,6,7,8-tetrahydrofolate + L-serine [RHEA:15481]

Pathway: glycine biosynthesis (amino-acid biosynthesis) in Streptomyces formicae.
